Pentose phosphate pathway - Paenilisteria newyorkensis
KEGG pathway lnw00030
Organism: Paenilisteria newyorkensis (Prokaryotes > Bacteria > Bacilli > Paenilisteria)
Projected from a reference pathway through KEGG orthologs, so not all of it need apply to this organism.
Class: Metabolism > Carbohydrate metabolism

## Pentose phosphate pathway (Pentose phosphate cycle) (module M00004, complete in this genome)
1) beta-D-Glucose 6-phosphate => D-Glucono-1,5-lactone 6-phosphate. beta-D-Glucose 6-phosphate + NADP+ <=> D-Glucono-1,5-lactone 6-phosphate + NADPH + H+ (R02736, EC 1.1.1.363, 1.1.1.49). Catalysed by glucose-6-phosphate 1-dehydrogenase: zwf (OTR81_14885). Alternatively: beta-D-Glucose 6-phosphate + NAD+ <=> D-Glucono-1,5-lactone 6-phosphate + NADH + H+ (R10907, EC 1.1.1.363). Catalysed by glucose-6-phosphate 1-dehydrogenase: zwf.
2) D-Glucono-1,5-lactone 6-phosphate => 6-Phospho-D-gluconate. D-Glucono-1,5-lactone 6-phosphate + H2O <=> 6-Phospho-D-gluconate (R02035, EC 3.1.1.31). Catalysed by 6-phosphogluconolactonase: OTR81_07795.
3) 6-Phospho-D-gluconate => D-Ribulose 5-phosphate. 6-Phospho-D-gluconate + NADP+ <=> D-Ribulose 5-phosphate + CO2 + NADPH + H+ (R01528, EC 1.1.1.44). Catalysed by 6-phosphogluconate dehydrogenase: gndA (OTR81_12920). Alternatively: 6-Phospho-D-gluconate + NAD+ <=> D-Ribulose 5-phosphate + CO2 + NADH + H+ (R10221, EC 1.1.1.343). Catalysed by 6-phosphogluconate dehydrogenase: gndA.
4) D-Ribulose 5-phosphate <=> D-Xylulose 5-phosphate (R01529, EC 5.1.3.1). Catalysed by ribulose-phosphate 3-epimerase: rpe (OTR81_02650), OTR81_02660, rpe (OTR81_14015).
5) From the product of step 3: D-Ribulose 5-phosphate <=> D-Ribose 5-phosphate. D-Ribose 5-phosphate <=> D-Ribulose 5-phosphate (R01056, EC 5.3.1.6). Catalysed by ribose 5-phosphate isomerase A: rpiA (OTR81_09725); ribose 5-phosphate isomerase B: rpiB (OTR81_02670), rpiB (OTR81_02800).
6) D-Ribose 5-phosphate + D-Xylulose 5-phosphate <=> Sedoheptulose 7-phosphate + D-Glyceraldehyde 3-phosphate. Sedoheptulose 7-phosphate + D-Glyceraldehyde 3-phosphate <=> D-Ribose 5-phosphate + D-Xylulose 5-phosphate (R01641, EC 2.2.1.1). Catalysed by transketolase: tkt (OTR81_02655), tkt (OTR81_02780), OTR81_09665, OTR81_09670, tkt (OTR81_13385).
7) Sedoheptulose 7-phosphate + D-Glyceraldehyde 3-phosphate <=> D-Erythrose 4-phosphate + D-Fructose 6-phosphate (R08575, EC 2.2.1.2). Catalysed by transaldolase: fsa (OTR81_04520).
8) D-Erythrose 4-phosphate + D-Xylulose 5-phosphate <=> D-Fructose 6-phosphate + D-Glyceraldehyde 3-phosphate. D-Fructose 6-phosphate + D-Glyceraldehyde 3-phosphate <=> D-Erythrose 4-phosphate + D-Xylulose 5-phosphate (R01067, EC 2.2.1.1). Catalysed by transketolase: tkt, OTR81_09665, OTR81_09670.
9) D-Fructose 6-phosphate <=> alpha-D-Glucose 6-phosphate. alpha-D-Glucose 6-phosphate <=> D-Fructose 6-phosphate (R13199, EC 5.3.1.9). Catalysed by glucose-6-phosphate isomerase: OTR81_08200.
10) alpha-D-Glucose 6-phosphate <=> beta-D-Glucose 6-phosphate (R02739, EC 5.3.1.9). Catalysed by glucose-6-phosphate isomerase: OTR81_08200.

## Further reactions
D-Fructose 6-phosphate => D-Fructose 1,6-bisphosphate. ATP + D-Fructose 6-phosphate <=> ADP + D-Fructose 1,6-bisphosphate (R00756, EC 2.7.1.11). Catalysed by 6-phosphofructokinase 1: pfkA (OTR81_11825).
2-Dehydro-3-deoxy-6-phospho-D-gluconate <=> D-Glyceraldehyde 3-phosphate + Pyruvate (R05605, EC 4.1.2.14). Catalysed by 2-dehydro-3-deoxyphosphogluconate aldolase / (4S)-4-hydroxy-2-oxoglutarate aldolase: OTR81_15965.
D-Ribose 5-phosphate <=> 5-Phospho-alpha-D-ribose 1-diphosphate. ATP + D-Ribose 5-phosphate <=> AMP + 5-Phospho-alpha-D-ribose 1-diphosphate (R01049, EC 2.7.6.1). Catalysed by ribose-phosphate pyrophosphokinase: OTR81_07095.
2-Dehydro-3-deoxy-D-gluconate => 2-Dehydro-3-deoxy-6-phospho-D-gluconate. ATP + 2-Dehydro-3-deoxy-D-gluconate <=> ADP + 2-Dehydro-3-deoxy-6-phospho-D-gluconate (R01541, EC 2.7.1.45). Catalysed by 2-dehydro-3-deoxygluconokinase: OTR81_15970.
D-Fructose 1,6-bisphosphate => D-Fructose 6-phosphate. D-Fructose 1,6-bisphosphate + H2O <=> D-Fructose 6-phosphate + Orthophosphate (R00762, EC 3.1.3.11). Catalysed by fructose-1,6-bisphosphatase III: OTR81_00450.
alpha-D-Glucose 6-phosphate <=> beta-D-Fructose 6-phosphate (R02740, EC 5.3.1.9). Catalysed by glucose-6-phosphate isomerase: OTR81_08200.
D-Gluconic acid => 6-Phospho-D-gluconate. ATP + D-Gluconic acid <=> ADP + 6-Phospho-D-gluconate (R01737, EC 2.7.1.12). Catalysed by gluconokinase: OTR81_06620, OTR81_08395.
D-Ribose <=> D-Ribose 5-phosphate. ATP + D-Ribose <=> ADP + D-Ribose 5-phosphate (R01051, EC 2.7.1.15). Catalysed by ribokinase: OTR81_12770.
alpha-D-Ribose 1-phosphate <=> D-Ribose 5-phosphate (R01057, EC 5.4.2.2, 5.4.2.7). Catalysed by phosphoglucomutase: OTR81_02035, OTR81_14120; phosphopentomutase: deoB (OTR81_07420).
2-Deoxy-D-ribose 1-phosphate <=> 2-Deoxy-D-ribose 5-phosphate (R02749, EC 5.4.2.7). Catalysed by phosphopentomutase: deoB.
2-Deoxy-D-ribose 5-phosphate <=> D-Glyceraldehyde 3-phosphate. 2-Deoxy-D-ribose 5-phosphate <=> D-Glyceraldehyde 3-phosphate + Acetaldehyde (R01066, EC 4.1.2.4). Catalysed by deoxyribose-phosphate aldolase: deoC (OTR81_07405).
Deoxyribose <=> 2-Deoxy-D-ribose 5-phosphate. 2-Deoxy-D-ribose 5-phosphate + ADP <=> Deoxyribose + ATP (R02750, EC 2.7.1.15). Catalysed by ribokinase: OTR81_12770.

## Modules complete in this genome
Pentose phosphate pathway (Pentose phosphate cycle) (M00004)
PRPP biosynthesis, ribose-5P => PRPP (M00005)
Pentose phosphate pathway, oxidative phase, glucose-6P => ribulose-5P (M00006)
Pentose phosphate pathway, non-oxidative phase, fructose-6P => ribose-5P (M00007)
